Rheb
Organism: Rattus norvegicus (translated from human by orthology)
Modification: phosphorylation

Substrates and sites (the sources may list a subunit or partner of the modifying enzyme):
- Braf: Ser483 [HPRD, KEA, PhosphoSite, phosphoELM; PMID 16803888, 18452278, 18669648, 18691976, 19651622, 20068231, 20166139]
- Raf1: Ser338 [HPRD, KEA, PhosphoSite, phosphoELM; PMID 16803888]